L-homocysteine biosynthesis in Kitasatospora atroaurantiaca

Class: Amino-acid biosynthesis. Proteins placed by automatic annotation (unreviewed entries).

Sub-pathway: L-homocysteine from S-adenosyl-L-homocysteine
Step 1 of 1: adenosylhomocysteinase (EC 3.13.2.1). Genes: ahcY (FB465_2651, A0A561EPS2)
  S-adenosyl-L-homocysteine + H2O = L-homocysteine + adenosine [RHEA:21708]
